Solute transport > primary active transport > V-type ATPase complex > peripheral V1 subcomplex > subunit G
Tripterygium wilfordii, MapMan bin assignment (PLAZA 5.0)

Identifier: 24.1.1.2.7
Parent bin: Solute transport > primary active transport > V-type ATPase complex > peripheral V1 subcomplex

Genes assigned to this bin (4):
- TWI81G0693
- TWI23G0663
- TWI15G0693
- TWI14G1241
